Pathway: Bacterial secretion system - Microbacterium rhizosphaerae
KEGG pathway mrg03070
Organism: Microbacterium rhizosphaerae (Prokaryotes > Bacteria > Actinomycetota > Microbacterium)
Genes are placed on KEGG's reference pathway by orthology. The organism may not use every step.
Class: Environmental Information Processing > Membrane transport

Gram-negative bacteria secrete a wide range of proteins whose functions include biogenesis of organelles, such as pilli and flagella, nutrient acquisition, virulence, and efflux of drugs and other toxins. Six distinct secretion systems have been shown to mediate protein export through the inner and outer membranes of Gram-negative bacteria. These pathways are highly conserved throughout the Gram-negative bacterial species. In Gram-positive bacteria, secreted proteins are commonly translocated across the single membrane by the Sec pathway or the two-arginine (Tat) pathway.

Genes:
secD (SM116_09505): protein translocase subunit SecD [K03072]
secF (SM116_09510): protein translocase subunit SecF [K03074]
secE (SM116_14860): preprotein translocase subunit SecE [K03073]
secG (SM116_10240): preprotein translocase subunit SecG [K03075]
secY (SM116_04505): preprotein translocase subunit SecY [K03076]
SM116_09500: preprotein translocase subunit YajC [K03210]
yidC (SM116_01370): membrane protein insertase YidC [K03217]
secA (SM116_06100): preprotein translocase subunit SecA [K03070; EC 7.4.2.8]
ftsY (SM116_10620): signal recognition particle-docking protein FtsY [K03110]
ffh (SM116_10595): signal recognition particle protein [K03106; EC 3.6.5.4]
tatA (SM116_09925): Sec-independent protein translocase subunit TatA [K03116]
tatA (SM116_16740): twin-arginine translocase TatA/TatE family subunit [K03116]
SM116_11740: Sec-independent protein translocase TatB [K03117]
tatC (SM116_09920): twin-arginine translocase subunit TatC [K03118]
